Organism: Rikenella microfusus. Proteins placed by automatic annotation (unreviewed entries).

Member: beta-ketoacyl-[acyl-carrier-protein] synthase III (EC 2.3.1.180). Genes: fabH (NCTC11190_00101, A0A379MMR9)
  malonyl-[ACP] + acetyl-CoA + H(+) = 3-oxobutanoyl-[ACP] + CO2 + CoA [RHEA:12080]
Member: 3-oxoacyl-[acyl-carrier-protein] reductase (EC 1.1.1.100). Genes: fabG_1 (NCTC11190_01099, A0A379MQS0)
  a (3R)-hydroxyacyl-[ACP] + NADP(+) = a 3-oxoacyl-[ACP] + NADPH + H(+) [RHEA:17397]
Member: beta-ketoacyl-[acyl-carrier-protein] synthase I (EC 2.3.1.41); beta-ketoacyl-[acyl-carrier-protein] synthase II (EC 2.3.1.179). Genes: fabF (NCTC11190_00243, A0A379MN66)
  a fatty acyl-[ACP] + malonyl-[ACP] + H(+) = a 3-oxoacyl-[ACP] + holo-[ACP] + CO2 [RHEA:22836]
  (9Z)-hexadecenoyl-[ACP] + malonyl-[ACP] + H(+) = 3-oxo-(11Z)-octadecenoyl-[ACP] + holo-[ACP] + CO2 [RHEA:55040]
Other members. Genes: acpA (NCTC11190_00244, A0A379MQM4)

Pathway: fatty acid biosynthesis (lipid metabolism) in Rikenella microfusus.
